Organism: Phytophthora ramorum. Proteins placed by automatic annotation (unreviewed entries).

Sub-pathway: (R)-mevalonate from acetyl-CoA
Step 2 of 3: hydroxymethylglutaryl-CoA synthase (EC 2.3.3.10). Genes: Phyra54862 (H3G836)
  acetoacetyl-CoA + acetyl-CoA + H2O = (3S)-3-hydroxy-3-methylglutaryl-CoA + CoA + H(+) [RHEA:10188]

Pathway: (R)-mevalonate biosynthesis (metabolic intermediate biosynthesis) in Phytophthora ramorum.
